A KEGG organism pathway
Organism: Thermus parvatiensis (Prokaryotes > Bacteria > Deinococcota > Thermus)
The steps and any description are KEGG's general ones. This genome's genes are matched to them by orthology.

Reaction sequence 1 (genes listed for only part of it)
1. L-Aspartate => Iminoaspartate. L-Aspartate + Oxygen <=> Iminoaspartate + Hydrogen peroxide (R00481, EC 1.4.3.16). Catalysed by L-aspartate oxidase: AV541_05760.
2. Iminoaspartate => Quinolinate. Quinolinate + 2 H2O + Orthophosphate <=> Iminoaspartate + Glycerone phosphate (R04292, EC 2.5.1.72). Catalysed by quinolinate synthase: AV541_05755.
3. Quinolinate => Nicotinate D-ribonucleotide. Reaction R03348. No gene is listed for this step.
4. Nicotinate D-ribonucleotide <=> Deamino-NAD+. ATP + Nicotinate D-ribonucleotide <=> Diphosphate + Deamino-NAD+ (R03005, EC 2.7.7.18). Catalysed by nicotinate-nucleotide adenylyltransferase: AV541_01850.
5. Deamino-NAD+ => NAD+. Reaction R00189 or R00257. No gene is listed for this step.

Further reactions
Succinate semialdehyde => Succinate. Succinate semialdehyde + NAD+ + H2O <=> Succinate + NADH + H+ (R00713, EC 1.2.1.16). Catalysed by succinate-semialdehyde dehydrogenase / glutarate-semialdehyde dehydrogenase: gabD (AV541_05695).
Succinate semialdehyde => Succinate. Succinate semialdehyde + NADP+ + H2O <=> Succinate + NADPH + H+ (R00714, EC 1.2.1.16, 1.2.1.79). Catalysed by succinate-semialdehyde dehydrogenase / glutarate-semialdehyde dehydrogenase: gabD.
Nicotinate D-ribonucleotide => Nicotinate D-ribonucleoside. Nicotinate D-ribonucleotide + H2O <=> Nicotinate D-ribonucleoside + Orthophosphate (R03346, EC 3.1.3.5). Catalysed by 5'/3'-nucleotidase: AV541_00790; 5'-nucleotidase / UDP-sugar diphosphatase: AV541_04100.
Nicotinate D-ribonucleoside <=> Nicotinate. Nicotinate D-ribonucleoside + Orthophosphate <=> Nicotinate + alpha-D-Ribose 1-phosphate + H+ (R02295, EC 2.4.2.1). Catalysed by purine-nucleoside phosphorylase: AV541_07880; purine-nucleoside phosphorylase: AV541_03615.
Nicotinamide D-ribonucleotide <=> NAD+. ATP + Nicotinamide D-ribonucleotide <=> Diphosphate + NAD+ (R00137, EC 2.7.7.18). Catalysed by nicotinate-nucleotide adenylyltransferase: AV541_01850.
NAD+ <=> NADP+. NADPH + NAD+ + H+ <=> NADP+ + NADH + H+ (R13176, EC 7.1.1.1). Catalysed by proton-translocating NAD(P)+ transhydrogenase subunit alpha: AV541_10125, AV541_10130; proton-translocating NAD(P)+ transhydrogenase subunit beta: AV541_10135.
Nicotinamide D-ribonucleotide => Nicotinamide-beta-riboside. Nicotinamide D-ribonucleotide + H2O <=> Nicotinamide-beta-riboside + Orthophosphate (R02323, EC 3.1.3.5). Catalysed by 5'/3'-nucleotidase: AV541_00790; 5'-nucleotidase / UDP-sugar diphosphatase: AV541_04100.
Nicotinamide-beta-riboside <=> Nicotinamide. Nicotinamide-beta-riboside + Orthophosphate <=> Nicotinamide + alpha-D-Ribose 1-phosphate (R02294, EC 2.4.2.1). Catalysed by purine-nucleoside phosphorylase: AV541_07880; purine-nucleoside phosphorylase: AV541_03615.

The pathway described above: Nicotinate and nicotinamide metabolism - Thermus parvatiensis
KEGG pathway tpar00760
Class: Metabolism > Metabolism of cofactors and vitamins
